Biotin biosynthesis in Photobacterium indicum

Class: Cofactor biosynthesis. Proteins placed by automatic annotation (unreviewed entries).

Sub-pathway: 7,8-diaminononanoate from 8-amino-7-oxononanoate (SAM route)
Step 1 of 1: adenosylmethionine--8-amino-7-oxononanoate transaminase (EC 2.6.1.62). Genes: bioA (C9J47_20045, A0A2T3L4U7)
  (8S)-8-amino-7-oxononanoate + S-adenosyl-L-methionine = S-adenosyl-4-methylsulfanyl-2-oxobutanoate + (7R,8S)-7,8-diammoniononanoate [RHEA:16861]

Sub-pathway: biotin from 7,8-diaminononanoate
Step 1 of 2: dethiobiotin synthase (EC 6.3.3.3). Genes: bioD (C9J47_20025, A0A2T3L4J4)
  (7R,8S)-7,8-diammoniononanoate + CO2 + ATP = (4R,5S)-dethiobiotin + ADP + phosphate + 3 H(+) [RHEA:15805]
Step 2 of 2: biotin synthase (EC 2.8.1.6). Genes: bioB (C9J47_20040, A0A2T3L4J2)
  (4R,5S)-dethiobiotin + (sulfur carrier)-SH + 2 reduced [2Fe-2S]-[ferredoxin] + 2 S-adenosyl-L-methionine = (sulfur carrier)-H + biotin + 2 5'-deoxyadenosine + 2 L-methionine + 2 oxidized [2Fe-2S]-[ferredoxin] [RHEA:22060]

Not placed at a step:
Member: malonyl-[acyl-carrier protein] O-methyltransferase (EC 2.1.1.197). Genes: bioC (C9J47_20030, A0A2T3L4J6)
  malonyl-[ACP] + S-adenosyl-L-methionine = malonyl-[ACP] methyl ester + S-adenosyl-L-homocysteine [RHEA:17105]
Member: 8-amino-7-oxononanoate synthase (EC 2.3.1.47). Genes: bioF (C9J47_20035, A0A2T3L4J8)
  6-carboxyhexanoyl-[ACP] + L-alanine + H(+) = (8S)-8-amino-7-oxononanoate + holo-[ACP] + CO2 [RHEA:42288]
Member: pimeloyl-[acyl-carrier protein] methyl ester esterase (EC 3.1.1.85). Genes: bioH (C9J47_16540, A0A2T3L6A9)
  6-carboxyhexanoyl-[ACP] methyl ester + H2O = 6-carboxyhexanoyl-[ACP] + methanol + H(+) [RHEA:42700]
